Coenzyme F0 biosynthesis in Mycolicibacterium aurum

Class: Cofactor biosynthesis. Proteins placed by automatic annotation (unreviewed entries).

Member: 5-amino-6-(D-ribitylamino)uracil--L-tyrosine 4-hydroxyphenyl transferase (EC 2.5.1.147); 7,8-didemethyl-8-hydroxy-5-deazariboflavin synthase (EC 4.3.1.32). Genes: NCTC10437_04265 (A0A448IY70)
  5-amino-6-(D-ribitylamino)uracil + L-tyrosine + S-adenosyl-L-methionine = 5-amino-5-(4-hydroxybenzyl)-6-(D-ribitylimino)-5,6-dihydrouracil + 2-iminoacetate + 5'-deoxyadenosine + L-methionine + H(+) [RHEA:55200]
  5-amino-5-(4-hydroxybenzyl)-6-(D-ribitylimino)-5,6-dihydrouracil + S-adenosyl-L-methionine = 7,8-didemethyl-8-hydroxy-5-deazariboflavin + 5'-deoxyadenosine + L-methionine + NH4(+) + H(+) [RHEA:55204]
